Adenosylcobalamin biosynthesis in Aliikangiella marina

Class: Cofactor biosynthesis. Proteins placed by automatic annotation (unreviewed entries).

Sub-pathway: adenosylcobalamin from cob(II)yrinate a,c-diamide
Step 2 of 7: corrinoid adenosyltransferase (EC 2.5.1.17). Genes: cobO (FLL45_08625, A0A545TCT9)
  2 cob(II)yrinate a,c diamide + reduced [electron-transfer flavoprotein] + 2 ATP = 2 adenosylcob(III)yrinate a,c-diamide + 2 triphosphate + oxidized [electron-transfer flavoprotein] + 3 H(+) [RHEA:11528]
  2 cob(II)alamin + reduced [electron-transfer flavoprotein] + 2 ATP = 2 adenosylcob(III)alamin + 2 triphosphate + oxidized [electron-transfer flavoprotein] + 3 H(+) [RHEA:28671]
Step 2 of 7: corrinoid adenosyltransferase (EC 2.5.1.17). Genes: FLL45_08575 (A0A545TCP7)
  2 cob(II)alamin + reduced [electron-transfer flavoprotein] + 2 ATP = 2 adenosylcob(III)alamin + 2 triphosphate + oxidized [electron-transfer flavoprotein] + 3 H(+) [RHEA:28671]
  2 cob(II)yrinate a,c diamide + reduced [electron-transfer flavoprotein] + 2 ATP = 2 adenosylcob(III)yrinate a,c-diamide + 2 triphosphate + oxidized [electron-transfer flavoprotein] + 3 H(+) [RHEA:11528]
Step 5 of 7: adenosylcobinamide-phosphate guanylyltransferase (EC 2.7.7.62); adenosylcobinamide kinase (EC 2.7.1.156). Genes: cobU (FLL45_08610, A0A545TCP2)
  adenosylcob(III)inamide phosphate + GTP + H(+) = adenosylcob(III)inamide-GDP + diphosphate [RHEA:22712]
  adenosylcob(III)inamide + GTP = adenosylcob(III)inamide phosphate + GDP + H(+) [RHEA:15765]
  adenosylcob(III)inamide + ATP = adenosylcob(III)inamide phosphate + ADP + H(+) [RHEA:15769]
Step 7 of 7: adenosylcobinamide-GDP ribazoletransferase (EC 2.7.8.26). Genes: cobS (FLL45_08605, A0A545TCP6)
  alpha-ribazole + adenosylcob(III)inamide-GDP = adenosylcob(III)alamin + GMP + H(+) [RHEA:16049]
  alpha-ribazole 5'-phosphate + adenosylcob(III)inamide-GDP = adenosylcob(III)alamin 5'-phosphate + GMP + H(+) [RHEA:23560]

Sub-pathway: precorrin-2 from uroporphyrinogen III
Step 1 of 1: uroporphyrinogen-III C-methyltransferase (EC 2.1.1.107); precorrin-2 dehydrogenase (EC 1.3.1.76); sirohydrochlorin ferrochelatase (EC 4.99.1.4). Genes: cobA (FLL45_20210, A0A545T2N2)
  uroporphyrinogen III + 2 S-adenosyl-L-methionine = precorrin-2 + 2 S-adenosyl-L-homocysteine + H(+) [RHEA:32459]
  precorrin-2 + NAD(+) = sirohydrochlorin + NADH + 2 H(+) [RHEA:15613]
  siroheme + 2 H(+) = sirohydrochlorin + Fe(2+) [RHEA:24360]

Not placed at a step:
Other members. Genes: cobQ (FLL45_08620, A0A545TCQ5)
